Glycerophospholipid metabolism in Parascardovia denticolens DSM 10105 = JCM 12538

Class: Membrane lipid metabolism. Proteins placed by automatic annotation (unreviewed entries).

Member: glycerol-3-phosphate dehydrogenase [NAD(P)(+)] (EC 1.1.1.94); glycerol-3-phosphate dehydrogenase (NAD(+)) (EC 1.1.1.8). Genes: gpsA (HMPREF0620_1414, E6K1U1)
  sn-glycerol 3-phosphate + NAD(+) = dihydroxyacetone phosphate + NADH + H(+) [RHEA:11092]
  sn-glycerol 3-phosphate + NADP(+) = dihydroxyacetone phosphate + NADPH + H(+) [RHEA:11096]
